A KEGG organism pathway
Organism: Cutibacterium granulosum (Prokaryotes > Bacteria > Actinomycetota > Cutibacterium)
Genes are placed on KEGG's reference pathway by orthology. The organism may not use every step.

Reaction sequence 1:
(1) Carbamoyl phosphate + L-Ornithine => L-Citrulline. Carbamoyl phosphate + L-Ornithine <=> Orthophosphate + L-Citrulline (R01398, EC 2.1.3.3). Catalysed by ornithine carbamoyltransferase: arcB (4412665_01284).
(2) L-Citrulline + L-Aspartate => N-(L-Arginino)succinate. ATP + L-Citrulline + L-Aspartate <=> AMP + Diphosphate + N-(L-Arginino)succinate (R01954, EC 6.3.4.5). Catalysed by argininosuccinate synthase: argG (4412665_00313).
(3) N-(L-Arginino)succinate => L-Arginine + Fumarate. N-(L-Arginino)succinate <=> Fumarate + L-Arginine (R01086, EC 4.3.2.1). Catalysed by argininosuccinate lyase: argH (4412665_01476).

Further reactions:
Ammonia => L-Glutamine. ATP + L-Glutamate + Ammonia <=> ADP + Orthophosphate + L-Glutamine (R00253, EC 6.3.1.2). Catalysed by glutamine synthetase: glnA_1 (4412665_00960), glnA_2 (4412665_00965).
Ammonia <=> Carbamoyl phosphate. ATP + Ammonia + HCO3- <=> ADP + Carbamoyl phosphate + H2O (R00150, EC 2.7.2.2). Catalysed by carbamate kinase: arcC1 (4412665_01283).
L-Glutamate <=> Ammonia. L-Glutamate + NADP+ + H2O <=> 2-Oxoglutarate + Ammonia + NADPH + H+ (R00248, EC 1.4.1.4). Catalysed by glutamate dehydrogenase (NADP+): gdhA (4412665_01599).
L-Arginine <=> L-Citrulline. L-Arginine + H2O <=> L-Citrulline + Ammonia (R00552, EC 3.5.3.6). Catalysed by arginine deiminase: arcA (4412665_01718).
L-Glutamine => Ammonia. L-Glutamine + H2O <=> L-Glutamate + Ammonia (R00256, EC 3.5.1.2). Catalysed by phosphoribosylformylglycinamidine synthase subunit PurQ / glutaminase: purQ (4412665_00161).

Name of this pathway: Arginine biosynthesis - Cutibacterium granulosum
KEGG pathway cgrn00220
Class: Metabolism > Amino acid metabolism

Modules complete in this genome:
Arginine biosynthesis, ornithine => arginine (M00844)
